# Glycolysis / Gluconeogenesis - Xenorhabdus sp. TH1
KEGG pathway xet00010
Organism: Xenorhabdus sp. TH1 (Prokaryotes > Bacteria > Enterobacteria > Xenorhabdus)
The steps and any description are KEGG's general ones. This genome's genes are matched to them by orthology.
Only part of this genome's gene assignments is listed here.
Class: Metabolism > Carbohydrate metabolism

Glycolysis (Embden-Meyerhof pathway), glucose => pyruvate (module M00001, complete in this genome):
1. alpha-D-Glucose => alpha-D-Glucose 6-phosphate. ATP + alpha-D-Glucose <=> ADP + alpha-D-Glucose 6-phosphate (R01786, EC 2.7.1.2). Catalysed by glucokinase: glk (WDV74_03025).
2. alpha-D-Glucose 6-phosphate <=> D-Fructose 6-phosphate (R13199, EC 5.3.1.9). Catalysed by glucose-6-phosphate isomerase: pgi (WDV74_02925).
3. D-Fructose 6-phosphate => D-Fructose 1,6-bisphosphate. ATP + D-Fructose 6-phosphate <=> ADP + D-Fructose 1,6-bisphosphate (R00756, EC 2.7.1.11). Catalysed by 6-phosphofructokinase 1: pfkA (WDV74_16105).
4. D-Fructose 1,6-bisphosphate <=> Glycerone phosphate + D-Glyceraldehyde 3-phosphate (R01068, EC 4.1.2.13). Catalysed by fructose-bisphosphate aldolase, class II: fbaA (WDV74_12820); fructose-bisphosphate aldolase, class I: fbaB (WDV74_10095).
5. Glycerone phosphate <=> D-Glyceraldehyde 3-phosphate. D-Glyceraldehyde 3-phosphate <=> Glycerone phosphate (R01015, EC 5.3.1.1). Catalysed by triosephosphate isomerase (TIM): tpiA (WDV74_16095).
6. D-Glyceraldehyde 3-phosphate <=> 3-Phospho-D-glyceroyl phosphate. D-Glyceraldehyde 3-phosphate + Orthophosphate + NAD+ <=> 3-Phospho-D-glyceroyl phosphate + NADH + H+ (R01061, EC 1.2.1.12). Catalysed by glyceraldehyde 3-phosphate dehydrogenase (phosphorylating): gapA (WDV74_09255).
7. 3-Phospho-D-glyceroyl phosphate <=> 3-Phospho-D-glycerate. ATP + 3-Phospho-D-glycerate <=> ADP + 3-Phospho-D-glyceroyl phosphate (R01512, EC 2.7.2.3). Catalysed by phosphoglycerate kinase: pgk (WDV74_12825).
8. 3-Phospho-D-glycerate <=> 2-Phospho-D-glycerate. 2-Phospho-D-glycerate <=> 3-Phospho-D-glycerate (R01518, EC 5.4.2.11). Catalysed by 2,3-bisphosphoglycerate-dependent phosphoglycerate mutase: gpmA (WDV74_11130); 2,3-bisphosphoglycerate-dependent phosphoglycerate mutase: gpmB (WDV74_13645).
9. 2-Phospho-D-glycerate <=> Phosphoenolpyruvate. 2-Phospho-D-glycerate <=> Phosphoenolpyruvate + H2O (R00658, EC 4.2.1.11). Catalysed by enolase 1/2/3: eno (WDV74_03570).
10. Phosphoenolpyruvate => Pyruvate. ATP + Pyruvate <=> ADP + Phosphoenolpyruvate (R00200, EC 2.7.1.40). Catalysed by pyruvate kinase: pyk (WDV74_08420), pykF (WDV74_09535).

Gluconeogenesis, oxaloacetate => fructose-6P (module M00003, complete in this genome):
1. Oxaloacetate => Phosphoenolpyruvate. ATP + Oxaloacetate <=> ADP + Phosphoenolpyruvate + CO2 (R00341, EC 4.1.1.49). Catalysed by phosphoenolpyruvate carboxykinase (ATP): pckA (WDV74_00285).
2. Phosphoenolpyruvate <=> 2-Phospho-D-glycerate. Reaction R00658 (eno), as in step 9 of module M00001.
3. 2-Phospho-D-glycerate <=> 3-Phospho-D-glycerate. Reaction R01518 (gpmA, gpmB), as in step 8 of module M00001.
4. 3-Phospho-D-glycerate <=> 3-Phospho-D-glyceroyl phosphate. Reaction R01512 (pgk), as in step 7 of module M00001.
5. 3-Phospho-D-glyceroyl phosphate <=> D-Glyceraldehyde 3-phosphate. Reaction R01061 (gapA), as in step 6 of module M00001.
6. D-Glyceraldehyde 3-phosphate <=> Glycerone phosphate. Reaction R01015 (tpiA), as in step 5 of module M00001.
7. Glycerone phosphate + D-Glyceraldehyde 3-phosphate <=> D-Fructose 1,6-bisphosphate. Reaction R01068 (fbaA, fbaB), as in step 4 of module M00001.
8. D-Fructose 1,6-bisphosphate => D-Fructose 6-phosphate. D-Fructose 1,6-bisphosphate + H2O <=> D-Fructose 6-phosphate + Orthophosphate (R00762, EC 3.1.3.11). Catalysed by fructose-1,6-bisphosphatase I: fbp (WDV74_15065).

Pyruvate oxidation, pyruvate => acetyl-CoA (module M00307, complete in this genome):
1. Pyruvate + Thiamin diphosphate => 2-(alpha-Hydroxyethyl)thiamine diphosphate. Pyruvate + Thiamin diphosphate <=> 2-(alpha-Hydroxyethyl)thiamine diphosphate + CO2 (R00014, EC 1.2.4.1). Catalysed by pyruvate dehydrogenase E1 component: aceE (WDV74_03885).
2. 2-(alpha-Hydroxyethyl)thiamine diphosphate + Enzyme N6-(lipoyl)lysine <=> [Dihydrolipoyllysine-residue acetyltransferase] S-acetyldihydrolipoyllysine + Thiamin diphosphate (R03270, EC 1.2.4.1). Catalysed by pyruvate dehydrogenase E1 component: aceE.
3. [Dihydrolipoyllysine-residue acetyltransferase] S-acetyldihydrolipoyllysine <=> Acetyl-CoA + Enzyme N6-(dihydrolipoyl)lysine. Acetyl-CoA + Enzyme N6-(dihydrolipoyl)lysine <=> CoA + [Dihydrolipoyllysine-residue acetyltransferase] S-acetyldihydrolipoyllysine (R02569, EC 2.3.1.12). Catalysed by pyruvate dehydrogenase E2 component (dihydrolipoyllysine-residue acetyltransferase): aceF (WDV74_03890).
Alternative to steps 1-3: Pyruvate => Acetyl-CoA. Pyruvate + CoA + NAD+ <=> Acetyl-CoA + CO2 + NADH + H+ (R00209, EC 1.2.1.104). Catalysed by pyruvate dehydrogenase E1 component: aceE; dihydrolipoyl dehydrogenase: lpdA (WDV74_03895); pyruvate dehydrogenase E2 component (dihydrolipoyllysine-residue acetyltransferase): aceF.
4. Enzyme N6-(dihydrolipoyl)lysine <=> Enzyme N6-(lipoyl)lysine. Enzyme N6-(dihydrolipoyl)lysine + NAD+ <=> Enzyme N6-(lipoyl)lysine + NADH + H+ (R07618, EC 1.8.1.4). Catalysed by dihydrolipoyl dehydrogenase: lpdA.

Further reactions:
beta-D-Glucose => beta-D-Glucose 6-phosphate. ATP + beta-D-Glucose <=> ADP + beta-D-Glucose 6-phosphate (R01600, EC 2.7.1.2). Catalysed by glucokinase: glk.
alpha-D-Glucose 6-phosphate <=> beta-D-Glucose 6-phosphate (R02739, EC 5.3.1.9). Catalysed by glucose-6-phosphate isomerase: pgi.
alpha-D-Glucose 6-phosphate <=> beta-D-Fructose 6-phosphate (R02740, EC 5.3.1.9). Catalysed by glucose-6-phosphate isomerase: pgi.
Pyruvate <=> Phosphoenolpyruvate. ATP + Pyruvate + H2O <=> AMP + Phosphoenolpyruvate + Orthophosphate (R00199, EC 2.7.9.2). Catalysed by pyruvate, water dikinase: ppsA (WDV74_09565).
Acetate => Acetyl-CoA. ATP + Acetate + CoA <=> AMP + Diphosphate + Acetyl-CoA (R00235, EC 6.2.1.1). Catalysed by acetyl-CoA synthetase: acs (WDV74_00190).
Ethanol <=> Acetaldehyde. Ethanol + NAD+ <=> Acetaldehyde + NADH + H+ (R00754, EC 1.1.1.1). Catalysed by acetaldehyde dehydrogenase / alcohol dehydrogenase: adhE (WDV74_09160); alcohol dehydrogenase: yiaY (WDV74_10820).
D-Glucose 1-phosphate => alpha-D-Glucose. D-Glucose 1-phosphate + H2O <=> alpha-D-Glucose + Orthophosphate (R00947, EC 3.1.3.10). Catalysed by glucose-1-phosphatase: yihX (WDV74_00805).
D-Glucose 1-phosphate <=> alpha-D-Glucose 6-phosphate (R00959, EC 5.4.2.2). Catalysed by phosphoglucomutase: pgm (WDV74_11310).
D-Glucose => alpha-D-Glucose 6-phosphate. Protein N(pi)-phospho-L-histidine + D-Glucose <=> Protein histidine + alpha-D-Glucose 6-phosphate (R02738, EC 2.7.1.199). Catalysed by sugar PTS system EIIA component: crr (WDV74_04935).
Salicin => Salicin 6-phosphate. Protein N(pi)-phospho-L-histidine + Salicin <=> Protein histidine + Salicin 6-phosphate (R04394, EC 2.7.1.-). Catalysed by sugar PTS system EIIA component: crr.
Salicin 6-phosphate => beta-D-Glucose 6-phosphate. Salicin 6-phosphate + H2O <=> Salicyl alcohol + beta-D-Glucose 6-phosphate (R05134, EC 3.2.1.86). Catalysed by 6-phospho-beta-glucosidase: ascB (WDV74_13700).
Arbutin => Arbutin 6-phosphate. Protein N(pi)-phospho-L-histidine + Arbutin <=> Protein histidine + Arbutin 6-phosphate (R05132, EC 2.7.1.-). Catalysed by sugar PTS system EIIA component: crr.
Arbutin 6-phosphate => beta-D-Glucose 6-phosphate. Arbutin 6-phosphate + H2O <=> Hydroquinone + beta-D-Glucose 6-phosphate (R05133, EC 3.2.1.86). Catalysed by 6-phospho-beta-glucosidase: ascB.

Modules complete in this genome:
Glycolysis, core module involving three-carbon compounds (M00002)
Gluconeogenesis, oxaloacetate => fructose-6P (M00003)
Glycolysis (Embden-Meyerhof pathway), glucose => pyruvate (M00001)
Pyruvate oxidation, pyruvate => acetyl-CoA (M00307)
